Organism: Flavobacterium swingsii. Proteins placed by automatic annotation (unreviewed entries).

Other members. Genes: lspA (SAMN05660845_1372, A0A1I0XN87)

Pathway: lipoprotein biosynthesis (signal peptide cleavage) (protein modification) in Flavobacterium swingsii.
